Organism: Kribbella antibiotica. Proteins placed by automatic annotation (unreviewed entries).

Other members. Genes: E1263_01935 (A0A4R4ZWX8)

Pathway: acetoin degradation (ketone degradation) in Kribbella antibiotica.
